Sulfur metabolism - Akanthomyces muscarius
KEGG pathway amus00920
Organism: Akanthomyces muscarius (Eukaryotes > Fungi > Ascomycetes > Sordariomycetes)
Genes are placed on KEGG's reference pathway by orthology. The organism may not use every step.
Class: Metabolism > Energy metabolism

## Assimilatory sulfate reduction, sulfate => H2S (module M00176, complete in this genome)
Step 1: Sulfate <=> Adenylyl sulfate. ATP + Sulfate <=> Diphosphate + Adenylyl sulfate (R00529, EC 2.7.7.4). Catalysed by sulfate adenylyltransferase: LMH87_001969.
Step 2: Adenylyl sulfate => 3'-Phosphoadenylyl sulfate. ATP + Adenylyl sulfate <=> ADP + 3'-Phosphoadenylyl sulfate (R00509, EC 2.7.1.25). Catalysed by adenylylsulfate kinase: LMH87_012074.
Step 3: 3'-Phosphoadenylyl sulfate => Sulfite. Thioredoxin + 3'-Phosphoadenylyl sulfate <=> Thioredoxin disulfide + Sulfite + Adenosine 3',5'-bisphosphate (R02021, EC 1.8.4.8). Catalysed by phosphoadenosine phosphosulfate reductase: LMH87_010422.
Step 4: Sulfite <=> Hydrogen sulfide. Hydrogen sulfide + 3 NADP+ + 3 H2O <=> Sulfite + 3 NADPH + 3 H+ (R00858, EC 1.8.1.2). Catalysed by sulfite reductase (NADPH) flavoprotein alpha-component: LMH87_011350; sulfite reductase (NADPH) hemoprotein beta-component: LMH87_000707.

## Further reactions
O-Acetyl-L-serine + Hydrogen sulfide => L-Cysteine. O-Acetyl-L-serine + Hydrogen sulfide <=> L-Cysteine + Acetate (R00897, EC 2.5.1.47). Catalysed by cysteine synthase: LMH87_004152, LMH87_006026; O-acetylhomoserine/O-acetylserine sulfhydrylase: LMH87_003798, LMH87_009593.
Sulfate <=> Adenylyl sulfate. ADP + Sulfate <=> Orthophosphate + Adenylyl sulfate (R00530, EC 2.7.7.5). Catalysed by sulfate adenylyltransferase (ADP) / ATP adenylyltransferase: LMH87_008945.
3'-Phosphoadenylyl sulfate => Adenylyl sulfate. 3'-Phosphoadenylyl sulfate + H2O <=> Adenylyl sulfate + Orthophosphate (R00508, EC 3.1.3.7). Catalysed by 3'(2'), 5'-bisphosphate nucleotidase: LMH87_003191, LMH87_004095, LMH87_009173.
Sulfite => Sulfate. Sulfite + Oxygen + H2O <=> Sulfate + Hydrogen peroxide (R00533, EC 1.8.3.1). Catalysed by sulfite oxidase: LMH87_003303, LMH87_005321.
O-Succinyl-L-homoserine + Hydrogen sulfide => Succinate + L-Homocysteine. O-Succinyl-L-homoserine + Hydrogen sulfide <=> L-Homocysteine + Succinate (R01288, EC 2.5.1.48). Catalysed by cystathionine gamma-synthase: LMH87_005794, LMH87_007863.
Hydrogen sulfide => S-Sulfanylglutathione. Hydrogen sulfide + Glutathione + Quinone <=> S-Sulfanylglutathione + Hydroquinone (R11929, EC 1.8.5.8). Catalysed by eukaryotic sulfide quinone oxidoreductase: LMH87_002503.
Thiosulfate => Sulfite. Thiosulfate + Cyanide ion <=> Sulfite + Thiocyanate (R01931, EC 2.8.1.1). Catalysed by thiosulfate/3-mercaptopyruvate sulfurtransferase: LMH87_005977.
L-Homoserine => O-Succinyl-L-homoserine. Succinyl-CoA + L-Homoserine <=> CoA + O-Succinyl-L-homoserine (R01777, EC 2.3.1.46). Catalysed by homoserine O-acetyltransferase/O-succinyltransferase: LMH87_010030.

## Modules complete in this genome
Assimilatory sulfate reduction, sulfate => H2S (M00176)
